Siroheme biosynthesis in Wolinella succinogenes DSM 1740

Class: Porphyrin-containing compound metabolism. Proteins placed by automatic annotation (unreviewed entries).

Sub-pathway: sirohydrochlorin from precorrin-2
Step 1 of 1: precorrin-2 dehydrogenase (EC 1.3.1.76). Genes: CYSG (WS1003, Q7M9D3)
  precorrin-2 + NAD(+) = sirohydrochlorin + NADH + 2 H(+) [RHEA:15613]
